A KEGG organism pathway
Organism: Methylophilus medardicus (Prokaryotes > Bacteria > Betaproteobacteria > Methylophilus)
Projected from a reference pathway through KEGG orthologs, so not all of it need apply to this organism.
Only part of this genome's gene assignments is listed here.

## Genes
* ligA (FIU01_06100): DNA ligase (NAD+) [K01972; EC 6.5.1.2]
* dnaB (FIU01_04735): replicative DNA helicase [K02314; EC 5.6.2.3]
* polA (FIU01_02010): DNA polymerase I [K02335; EC 2.7.7.7]
* dnaE (FIU01_05800): DNA polymerase III subunit alpha [K02337; EC 2.7.7.7]
* holB (FIU01_06875): DNA polymerase III subunit delta' [K02341; EC 2.7.7.7]
* ssb (FIU01_11855): single-strand DNA-binding protein [K03111]
* rnhA (FIU01_06030): ribonuclease HI [K03469; EC 3.1.26.4]
* rnhB (FIU01_04580): ribonuclease HII [K03470; EC 3.1.26.4]

This pathway is DNA replication - Methylophilus medardicus.
KEGG pathway mmec03030
Class: Genetic Information Processing > Replication and repair

A complex network of interacting proteins and enzymes is required for DNA replication. Generally, DNA replication follows a multistep enzymatic pathway. At the DNA replication fork, a DNA helicase (DnaB or MCM complex) precedes the DNA synthetic machinery and unwinds the duplex parental DNA in cooperation with the SSB or RPA. On the leading strand, replication occurs continuously in a 5 to 3 direction, whereas on the lagging strand, DNA replication occurs discontinuously by synthesis and joining of short Okazaki fragments. In prokaryotes, the leading strand replication apparatus consists of a DNA polymerase (pol III core), a sliding clamp (beta), and a clamp loader (gamma delta complex). The DNA primase (DnaG) is needed to form RNA primers. Normally, during replication of the lagging-strand DNA template, an RNA primer is removed either by an RNase H or by the 5 to 3 exonuclease activity of DNA pol I, and the DNA ligase joins the Okazaki fragments. In eukaryotes, three DNA polymerases (alpha, delta, and epsilon) have been identified. DNA primase forms a permanent complex with DNA polymerase alpha. PCNA and RFC function as a clamp and a clamp loader. FEN 1 and RNase H1 remove the RNA from the Okazaki fragments and DNA ligase I joins the DNA.
